A KEGG organism pathway
Organism: Pseudomonas lurida (Prokaryotes > Bacteria > other Gammaproteobacteria > Pseudomonas)
The steps and any description are KEGG's general ones. This genome's genes are matched to them by orthology.

Interactions and regulation (reference wiring, genes placed by orthology):
- The complex of A7318_25440 [chpC] + A7318_25455 [pilI] + A7318_25450 [pilJ] + A7318_25445 [chpA] activates A7318_25460 [pilH] and A7318_25465 [pilG] by phosphorylation.
- A7318_00090 [crp]/A7318_06795 [crp]/A7318_24530 [crp] represses expression of A7318_18940 [flrA].
- A7318_07700 [sagS] activates A7318_18885 [hptB] by phosphorylation.
- A7318_18885 [hptB] activates A7318_18890 [hsbR] by phosphorylation.
- A7318_18890 [hsbR] inhibits A7318_18895 [hsbA] by phosphorylation.
- A7318_18895 [hsbA] inhibits A7318_20520 [flgM].
- A7318_20520 [flgM] inhibits A7318_18805 [fliA].
- A7318_08165 [two-component system, sensor histidine kinase] activates A7318_18885 [hptB] by phosphorylation.
- A7318_24295 [ladS] activates A7318_15680 [barA].
- A7318_15680 [barA] activates A7318_09820 [uvrY] by phosphorylation.
- A7318_09230 [csrA] group (A7318_09230 [csrA], A7318_17430 [csrA], A7318_18390 [csrA], A7318_20580 [csrA]) represses expression of A7318_26740 [ppkA] group (A7318_26740 [ppkA], A7318_14510 [stp1], A7318_26745 [stp1], A7318_26750 [impM], A7318_14505 [impL], A7318_26755 [impL], A7318_14495 [impJ], A7318_26765 [impJ], A7318_26775 [fha1], A7318_26780 [impA], A7318_14450 [impB], A7318_26785 [impB], A7318_14455 [impC], A7318_26790 [impC], A7318_14440 [hcp], A7318_26795 [hcp], A7318_14470 [impH], A7318_26810 [impH], A7318_14475 [vasG], A7318_26815 [vasG]) and A7318_08875 [pslA] group (A7318_08875 [pslA], A7318_04235 [algA], A7318_08870 [algA], A7318_08865 [pslC], A7318_08860 [pslD], A7318_08855 [pslE], A7318_08850 [pslF], A7318_08845 [pslG], A7318_08840 [pslH], A7318_08835 [pslI], A7318_08830 [pslJ], A7318_08825 [pslK], A7318_08820 [pslL]).
- The complex of A7318_05320 [wspA] + A7318_05325 [wspB]/A7318_05335 [wspD] + A7318_05340 [wspE] activates A7318_05350 [wspR] and A7318_05345 [wspF] by phosphorylation.
- A7318_05345 [wspF] inhibits A7318_05320 [wspA].
- A7318_02010 [retS] inhibits A7318_15680 [barA].
- 3',5'-Cyclic diGMP activates A7318_00765 [pelD] and A7318_04280 [alg44].
- 3',5'-Cyclic diGMP inhibits A7318_18940 [flrA].
- A7318_18940 [flrA] represses expression of A7318_08875 [pslA] group, A7318_00750 [pelA], A7318_00755 [pelB], A7318_00760 [pelC], A7318_00765 [pelD], A7318_00770 [pelE], A7318_00775 [pelF] and A7318_00780 [pelG].

Genes:
- A7318_25450: chemotaxis protein [K02660]
- A7318_25455: chemotaxis protein CheW [K02659]
- A7318_25445: hybrid sensor histidine kinase/response regulator [K06596]
- A7318_25440: chemotaxis protein [K06598]
- A7318_25460: two-component system response regulator [K02658]
- A7318_25465: pilus assembly protein PilG [K02657]
- A7318_02555: phosphodiesterase [K03651; EC 3.1.4.53]
- A7318_14315: phosphodiesterase [K03651; EC 3.1.4.53]
- A7318_00090: Crp/Fnr family transcriptional regulator [K10914]
- A7318_06795: cyclic nucleotide-binding protein [K10914]
- A7318_24530: transcriptional regulator Crp [K10914]
- A7318_18940: sigma-54-dependent Fis family transcriptional regulator [K10941]
- A7318_25150: MFS transporter [K18100; EC 2.4.1.-]
- A7318_24555: anthranilate synthase component I [K01657; EC 4.1.3.27]
- A7318_24550: anthranilate synthase component 2 [K01658; EC 4.1.3.27]
- A7318_15680: hybrid sensor histidine kinase/response regulator [K07678; EC 2.7.13.3]
- A7318_24295: hybrid sensor histidine kinase/response regulator [K20971]
- A7318_02010: hybrid sensor histidine kinase/response regulator [K20972]
- A7318_09820: DNA-binding response regulator [K07689]
- A7318_09230: hypothetical protein [K03563]
- A7318_17430: carbon storage regulator [K03563]
- A7318_18390: carbon storage regulator [K03563]
- A7318_20580: carbon storage regulator [K03563]
- A7318_07700: hybrid sensor histidine kinase/response regulator [K20973; EC 2.7.13.3]
- A7318_08165: hybrid sensor histidine kinase/response regulator [K20974; EC 2.7.13.3]
- A7318_18885: histidine kinase [K20976]
- A7318_18890: fused response regulator/phosphatase [K20977]
- A7318_18895: anti-anti-sigma factor [K20978]
- A7318_20520: flagellar biosynthesis anti-sigma factor FlgM [K02398]
- A7318_18805: RNA polymerase sigma factor FliA [K02405]
- A7318_26740: serine/threonine protein kinase [K11912; EC 2.7.11.1]
- A7318_14510: protein phosphatase [K11915; EC 3.1.3.16]
- A7318_26745: serine/threonine protein phosphatase [K11915; EC 3.1.3.16]
- A7318_26750: type VI secretion-associated protein [K11890]
- A7318_14505: type VI secretion protein VasK [K11891]
- A7318_26755: type VI secretion protein IcmF [K11891]
- A7318_14495: type VI secretion system-associated protein [K11893]
- A7318_26765: type VI secretion system-associated protein [K11893]
- A7318_26775: type VI secretion protein [K11913]
- A7318_26780: type VI secretion protein ImpA [K11902]
- A7318_14450: type VI secretion system-associated protein [K11901]
- A7318_26785: type VI secretion system-associated protein [K11901]
- A7318_14455: type VI secretion protein [K11900]
- A7318_26790: EvpB family type VI secretion protein [K11900]
- A7318_14440: hypothetical protein [K11903]
- A7318_26795: Hcp1 family type VI secretion system effector [K11903]
- A7318_14470: type VI secretion protein [K11895]
- A7318_26810: type VI secretion protein [K11895]
- A7318_14475: ClpV1 family T6SS ATPase [K11907]
- A7318_26815: ClpV1 family T6SS ATPase [K11907]
- A7318_05320: chemotaxis protein [K13487]
- A7318_05340: hybrid sensor histidine kinase/response regulator [K13490]
- A7318_05325: chemotaxis protein CheW [K13488]
- A7318_05335: chemotaxis protein CheW [K13489]
- A7318_05345: chemotaxis-specific protein-glutamate methylesterase CheB [K13491; EC 3.1.1.61]
- A7318_05350: diguanylate cyclase response regulator [K11444; EC 2.7.7.65]
- A7318_21305: diguanylate cyclase [K21021; EC 2.7.7.65]
- A7318_10750: histidine kinase [K21023; EC 2.7.7.65]
- A7318_21170: diguanylate cyclase [K21024; EC 3.1.4.52]
- A7318_08875: undecaprenyl-phosphate glucose phosphotransferase [K20997]
- A7318_04235: mannose-1-phosphate guanylyltransferase/mannose-6-phosphate isomerase [K16011; EC 2.7.7.13, 5.3.1.8]
- A7318_08870: mannose-1-phosphate guanylyltransferase/mannose-6-phosphate isomerase [K16011; EC 2.7.7.13, 5.3.1.8]
- A7318_08865: glycosyl transferase [K25205]
- A7318_08860: sugar ABC transporter substrate-binding protein [K20987]
- A7318_08855: lipopolysaccharide biosynthesis protein [K20998]
- A7318_08850: glycosyl transferase family 1 [K20999]
- A7318_08845: beta-xylosidase [K21000]
- A7318_08840: glycosyl transferase [K21001]
- A7318_08835: glycosyl transferase family 1 [K21002]
- A7318_08830: hypothetical protein [K21003]
- A7318_08825: hypothetical protein [K21004]
- A7318_08820: acetyltransferase [K21005]
- A7318_00750: PbsX family transcriptional regulator [K21006]
- A7318_00755: biofilm formation protein PelB [K21007]
- A7318_00760: penicillin-binding protein activator LpoB [K21008]
- A7318_00765: sugar transporter [K21009]
- A7318_00770: transporter [K21010]
- A7318_00775: glycosyl transferase family 1 [K21011]
- A7318_00780: histidine kinase [K21012]
- A7318_04280: hemolysin D [K19291; EC 2.4.1.33]

The pathway described above: Biofilm formation - Pseudomonas aeruginosa - Pseudomonas lurida
KEGG pathway pfx02025
Class: Cellular Processes > Cellular community - prokaryotes

Surface colonization and subsequent biofilm formation and development provide numerous advantages to microorganisms. The main key actors relevant in the regulation of biofilm formation by Pseudomonas aeruginosa include cAMP/Vfr signaling, quorum sensing (QS) systems, Gac/Rsm pathway, and c-di-GMP signaling. cAMP/Vfr signaling regulates the transcription of hundreds of genes encoding diverse virulence factors, including the type 2 secretion system and type 3 secretion system and their associated toxins, type IV pili, and flagella. It is demonstrated that the accumulation of cAMP inhibits the attachment phase of biofilm formation. The QS systems are arranged hierarchically with the las system positively regulating both the rhl and PQS systems. These three QS systems are involved in the regulation of virulence factor production, biofilm maturation, and motility phenotypes. GacS/GacA two-component system is promoting the expression of two small regulatory RNAs, RsmY and RsmZ, which sequester the translational repressor RsmA. Titration of RsmA induces the production of sessile and biofilm determinants, whereas free RsmA leads to a planktonic and more virulent lifestyle. c-di-GMP is a ubiquitous bacterial second messenger. Synthesis and degradation of c-di-GMP is facilitated by diguanylate cyclases (DGC) and phosphodiesterases (PDE). High intracellular levels of c-di-GMP evoke the processes leading to the production of biofilm matrix, while a decrease in its level causes an increase in cell motility and transition into the planktonic forms of growth.
